Organism: Kluyveromyces lactis NRRL Y-1140. Proteins placed by automatic annotation (unreviewed entries).

Sub-pathway: (R)-mevalonate from acetyl-CoA
Step 3 of 3: hydroxymethylglutaryl-CoA reductase (NADPH) (EC 1.1.1.34). Genes: KLLA0_B04642g (Q6CWE9)
  (R)-mevalonate + 2 NADP(+) + CoA = (3S)-3-hydroxy-3-methylglutaryl-CoA + 2 NADPH + 2 H(+) [RHEA:15989]

Pathway: (R)-mevalonate biosynthesis (metabolic intermediate biosynthesis) in Kluyveromyces lactis NRRL Y-1140.
